C5-Branched dibasic acid metabolism - Orbus sturtevantii
KEGG pathway osv00660
Organism: Orbus sturtevantii (Prokaryotes > Bacteria > other Gammaproteobacteria > Orbus)
The steps and any description are KEGG's general ones. This genome's genes are matched to them by orthology.
Only part of this genome's gene assignments is listed here.
Class: Metabolism > Carbohydrate metabolism

Isoleucine biosynthesis, pyruvate => 2-oxobutanoate (module M00535, partly present)
(1) Pyruvate => (R)-2-Methylmalate. Reaction R07399.
(2) (R)-2-Methylmalate <=> 2-Methylmaleate. (R)-2-Methylmalate <=> 2-Methylmaleate + H2O (R03896, EC 4.2.1.35). Catalysed by 3-isopropylmalate/(R)-2-methylmalate dehydratase large subunit: leuC (RHO12_05170); 3-isopropylmalate/(R)-2-methylmalate dehydratase small subunit: leuD (RHO12_05165).
(3) 2-Methylmaleate <=> D-erythro-3-Methylmalate. 2-Methylmaleate + H2O <=> D-erythro-3-Methylmalate (R03898, EC 4.2.1.35). Catalysed by 3-isopropylmalate/(R)-2-methylmalate dehydratase large subunit: leuC; 3-isopropylmalate/(R)-2-methylmalate dehydratase small subunit: leuD.
(4) D-erythro-3-Methylmalate <=> 2-Oxobutanoate. 2-Oxobutanoate + CO2 + NADH + H+ <=> D-erythro-3-Methylmalate + NAD+ (R00994, EC 1.1.1.85). Catalysed by 3-isopropylmalate dehydrogenase: leuB (RHO12_05175).

Further reactions
- Pyruvate => (S)-2-Acetolactate. (S)-2-Acetolactate + CO2 <=> 2 Pyruvate (R00226, EC 2.2.1.6). Catalysed by acetolactate synthase I/II/III large subunit: ilvI (RHO12_04720), ilvB (RHO12_05435); acetolactate synthase I/III small subunit: ilvN (RHO12_04715), ilvN (RHO12_05440).
- Itaconate <=> Itaconyl-CoA. ATP + Itaconate + CoA <=> ADP + Orthophosphate + Itaconyl-CoA (R02404, EC 6.2.1.5). Catalysed by succinyl-CoA synthetase alpha subunit: sucD (RHO12_11955); succinyl-CoA synthetase beta subunit: sucC (RHO12_11950).
